Organism: Enterococcus devriesei. Proteins placed by automatic annotation (unreviewed entries).

Sub-pathway: AMP from ADP
Step 1 of 1: adenylate kinase (EC 2.7.4.3). Genes: adk (RV00_GL001852, A0A1L8SWX9)
  AMP + ATP = 2 ADP [RHEA:12973]

Sub-pathway: AMP from adenine
Step 1 of 1: adenine phosphoribosyltransferase (EC 2.4.2.7). Genes: apt (RV00_GL001354, A0A1L8SXX8)
  AMP + diphosphate = 5-phospho-alpha-D-ribose 1-diphosphate + adenine [RHEA:16609]

Pathway: AMP biosynthesis via salvage pathway (purine metabolism) in Enterococcus devriesei.
